Organism: Marchantia polymorpha
Source: MapMan bin assignment (PLAZA 5.0)

Genes assigned to this bin (3):
- Mapoly0001s0161
- Mapoly0055s0102
- Mapoly0055s0103

MapMan bin: Protein biosynthesis > organelle machinery > plastidial ribosome > small ribosomal subunit proteome > component psRPS13 or mtRPS13
Identifier: 17.7.2.2.13
Parent bin: Protein biosynthesis > organelle machinery > plastidial ribosome > small ribosomal subunit proteome
